Pathway: Oxidative phosphorylation - Drepanopeziza brunnea
KEGG pathway mbe00190
Organism: Drepanopeziza brunnea (Eukaryotes > Fungi > Ascomycetes > Leotiomycetes)
The steps and any description are KEGG's general ones. This genome's genes are matched to them by orthology.
Class: Metabolism > Energy metabolism

Reactions:
Succinate + Quinone => Fumarate + Hydroquinone. Quinone + Succinate <=> Hydroquinone + Fumarate (R02164, EC 1.3.5.1). Catalysed by succinate dehydrogenase (ubiquinone) flavoprotein subunit: MBM_01461; succinate dehydrogenase (ubiquinone) iron-sulfur subunit: MBM_04777; succinate dehydrogenase (ubiquinone) cytochrome b560 subunit: MBM_08479; succinate dehydrogenase (ubiquinone) membrane anchor subunit: MBM_03493.
Ubiquinone + NADH + H+ => Ubiquinol + NAD+. Ubiquinone + NADH + H+ + 4 H+ <=> Ubiquinol + NAD+ + 4 H+ (R11945, EC 7.1.1.2). Catalysed by NADH dehydrogenase (ubiquinone) Fe-S protein 1: MBM_05615; NADH dehydrogenase (ubiquinone) Fe-S protein 2: MBM_02445; NADH dehydrogenase (ubiquinone) Fe-S protein 3: MBM_07388; NADH dehydrogenase (ubiquinone) Fe-S protein 7: MBM_07159; NADH dehydrogenase (ubiquinone) Fe-S protein 8: MBM_06810; NADH dehydrogenase (ubiquinone) flavoprotein 1: MBM_07021; NADH dehydrogenase (ubiquinone) flavoprotein 2: MBM_08900.
Ubiquinone + Succinate <=> Ubiquinol + Fumarate (R13223, EC 1.3.5.1). Catalysed by succinate dehydrogenase (ubiquinone) flavoprotein subunit: MBM_01461; succinate dehydrogenase (ubiquinone) iron-sulfur subunit: MBM_04777.

Other genes on the map:
MBM_00838: ubiquinol-cytochrome c reductase iron-sulfur subunit [K00411; EC 7.1.1.8]
MBM_04882: ubiquinol-cytochrome c reductase cytochrome c1 subunit [K00413]
MBM_00091: ubiquinol-cytochrome c reductase core subunit 2 [K00415]
MBM_01104: ubiquinol-cytochrome c reductase subunit 6 [K00416]
MBM_05091: ubiquinol-cytochrome c reductase subunit 7 [K00417]
MBM_09038: ubiquinol-cytochrome c reductase subunit 8 [K00418]
MBM_02508: inorganic pyrophosphatase [K01507; EC 3.6.1.1]
MBM_00870: plasma membrane H+-ATPase [K01535; EC 7.1.2.1]
MBM_05567: plasma membrane ATPase [K01535; EC 7.1.2.1]
MBM_02318: F-type H+-transporting ATPase subunit b [K02127]
MBM_07227: F-type H+-transporting ATPase subunit c [K02128]
MBM_05561: F-type H+-transporting ATPase subunit alpha [K02132]
MBM_05492: hypothetical protein [K02133; EC 7.1.2.2]
MBM_01564: F-type H+-transporting ATPase subunit delta [K02134]
MBM_00092: F-type H+-transporting ATPase subunit epsilon [K02135]
MBM_02440: F-type H+-transporting ATPase subunit gamma [K02136]
MBM_04581: F-type H+-transporting ATPase subunit O [K02137]
MBM_07295: F-type H+-transporting ATPase subunit d [K02138]
MBM_00730: F-type H+-transporting ATPase subunit f [K02139]
MBM_04247: F-type H+-transporting ATPase subunit g [K02140]
MBM_09496: F-type H+-transporting ATPase subunit h [K02141]
MBM_09858: F-type H+-transporting ATPase subunit j [K02142]
MBM_02069: F-type H+-transporting ATPase subunit k [K02143]
MBM_09777: V-type H+-transporting ATPase subunit H [K02144]
MBM_08417: vacuolar ATP synthase catalytic subunit A [K02145; EC 7.1.2.2]
MBM_04100: V-type H+-transporting ATPase subunit d [K02146]
MBM_08986: V-type H+-transporting ATPase subunit B [K02147]
MBM_08609: V-type H+-transporting ATPase subunit C [K02148]
MBM_04289: V-type H+-transporting ATPase subunit D [K02149]
MBM_07316: V-type H+-transporting ATPase subunit E [K02150]
MBM_06606: V-type H+-transporting ATPase subunit F [K02151]
MBM_04683: V-type H+-transporting ATPase subunit G [K02152]
MBM_06617: V-type H+-transporting ATPase subunit e [K02153]
MBM_01498: V-type H+-transporting ATPase subunit a [K02154]
MBM_07546: vacuolar ATPase proteolipid subunit [K02155]
MBM_09156: hypothetical protein [K02257; EC 2.5.1.141]
MBM_04589: cytochrome-c oxidase assembly protein [K02258]
MBM_05137: cytochrome c oxidase assembly protein [K02259; EC 1.17.99.9]
MBM_02285: cytochrome c oxidase copper chaperone protein [K02260]
MBM_05495: cytochrome c oxidase subunit 4 [K02263]
MBM_08438: cytochrome c oxidase subunit 5a [K02264]
MBM_01151: cytochrome c oxidase subunit 5b [K02265]
MBM_00653: cytochrome c oxidase subunit 6a [K02266]
MBM_09048: cytochrome c oxidase subunit 6b [K02267]
MBM_04698: cytochrome c oxidase subunit 7 [K02269]
MBM_08038: cytochrome c oxidase subunit 7c [K02272]
MBM_02000: V-type H+-transporting ATPase 21kDa proteolipid subunit [K03661]
MBM_00740: hypothetical protein [K03885; EC 1.6.5.9]
MBM_01156: NADH-ubiquinone oxidoreductase C3A11.07 [K03885; EC 1.6.5.9]
MBM_01299: external NADH-ubiquinone oxidoreductase 2 [K03885; EC 1.6.5.9]
MBM_00729: NADH dehydrogenase (ubiquinone) Fe-S protein 4 [K03937]
MBM_00180: NADH dehydrogenase (ubiquinone) Fe-S protein 5 [K03938]
MBM_00395: NADH dehydrogenase (ubiquinone) Fe-S protein 6 [K03939]
MBM_07196: NADH dehydrogenase (ubiquinone) 1 alpha subcomplex subunit 2 [K03946]
MBM_01591: NADH dehydrogenase (ubiquinone) 1 alpha subcomplex subunit 5 [K03949]
MBM_03628: NADH dehydrogenase (ubiquinone) 1 alpha subcomplex subunit 6 [K03950]
MBM_07596: NADH dehydrogenase (ubiquinone) 1 alpha subcomplex subunit 8 [K03952]
MBM_07434: NADH dehydrogenase (ubiquinone) 1 alpha subcomplex subunit 9 [K03953]
MBM_06811: NADH dehydrogenase (ubiquinone) 1 alpha/beta subcomplex 1, acyl-carrier protein [K03955]
MBM_08787: NADH dehydrogenase (ubiquinone) 1 beta subcomplex subunit 3 [K03959]
MBM_06537: NADH dehydrogenase (ubiquinone) 1 beta subcomplex subunit 7 [K03963]
MBM_10011: NADH dehydrogenase (ubiquinone) 1 beta subcomplex subunit 8 [K03964]
MBM_06322: NADH dehydrogenase (ubiquinone) 1 beta subcomplex subunit 9 [K03965]
MBM_09095: cytochrome c [K08738]
MBM_03036: NADH dehydrogenase (ubiquinone) 1 alpha subcomplex subunit 13 [K11353]

Modules complete in this genome:
NADH dehydrogenase (ubiquinone) Fe-S protein/flavoprotein complex, mitochondria (M00143)
Succinate dehydrogenase (ubiquinone) (M00148)
